# Naphthalene degradation - Mycobacterium saskatchewanense
KEGG pathway msak00626
Organism: Mycobacterium saskatchewanense (Prokaryotes > Bacteria > Actinomycetota > Mycobacterium)
The steps and any description are KEGG's general ones. This genome's genes are matched to them by orthology.
Class: Metabolism > Xenobiotics biodegradation and metabolism

Reactions:
* 1-Hydroxymethylnaphthalene => 1-Naphthaldehyde. 1-Hydroxymethylnaphthalene + NAD+ <=> 1-Naphthaldehyde + NADH + H+ (R06917, EC 1.1.1.1). Catalysed by S-(hydroxymethyl)glutathione dehydrogenase / alcohol dehydrogenase: adhB (MSAS_27710); alcohol dehydrogenase, propanol-preferring: adhA (MSAS_07320).
* (2-Naphthyl)methanol => 2-Naphthaldehyde. (2-Naphthyl)methanol + NAD+ <=> 2-Naphthaldehyde + NADH + H+ (R06927, EC 1.1.1.1). Catalysed by S-(hydroxymethyl)glutathione dehydrogenase / alcohol dehydrogenase: adhB; alcohol dehydrogenase, propanol-preferring: adhA.
